Pathway: Ascorbate and aldarate metabolism - Rhizobium hidalgonense
KEGG pathway rhid00053
Organism: Rhizobium hidalgonense (Prokaryotes > Bacteria > Alphaproteobacteria > Rhizobium)
Derived from the reference map by orthology, which does not show that the pathway is active here.
Class: Metabolism > Carbohydrate metabolism

[UDP-GlcA/GalA biosynthesis, UDP-Glc => UDP-GlcA => UDP-GalA (module M00999, complete in this genome)]
1) UDP-glucose => UDP-glucuronate. UDP-glucose + H2O + 2 NAD+ <=> UDP-glucuronate + 2 NADH + 2 H+ (R00286, EC 1.1.1.22). Catalysed by UDPglucose 6-dehydrogenase: FFM81_004930.
2) UDP-glucuronate <=> UDP-D-galacturonate (R01385, EC 5.1.3.6). Catalysed by UDP-glucuronate 4-epimerase: FFM81_004880.

[Further reactions]
- L-Gulonate <=> L-Gulono-1,4-lactone. L-Gulono-1,4-lactone + H2O <=> L-Gulonate (R02933, EC 3.1.1.17). Catalysed by gluconolactonase: FFM81_022400, FFM81_002435, FFM81_029495.
- L-Galactose => L-Galactono-1,4-lactone. L-Galactose + NAD+ <=> L-Galactono-1,4-lactone + NADH + H+ (R07675, EC 1.1.1.122). Catalysed by D-threo-aldose 1-dehydrogenase: FFM81_018510.
- D-Glucuronolactone <=> D-Glucarate. D-Glucuronolactone + NAD+ + 2 H2O <=> D-Glucarate + NADH + H+ (R02957, EC 1.2.1.3). Catalysed by aldehyde dehydrogenase (NAD+): FFM81_022615, FFM81_025650, FFM81_025820.
- 5-Dehydro-4-deoxy-D-glucarate <=> 2,5-Dioxopentanoate. 5-Dehydro-4-deoxy-D-glucarate <=> 2,5-Dioxopentanoate + H2O + CO2 (R02279, EC 4.2.1.41). Catalysed by 5-dehydro-4-deoxyglucarate dehydratase: kdgD (FFM81_011075).
- 2,5-Dioxopentanoate <=> 2-Oxoglutarate. 2,5-Dioxopentanoate + NADP+ + H2O <=> 2-Oxoglutarate + NADPH + H+ (R00264, EC 1.2.1.26, 1.2.1.3). Catalysed by aldehyde dehydrogenase (NAD+): FFM81_022615, FFM81_025650, FFM81_025820; 2,5-dioxopentanoate dehydrogenase: FFM81_023775.
- D-Galacturonate => D-Galactaro-1,5-lactone. D-Galacturonate + NAD+ <=> D-Galactaro-1,5-lactone + NADH + H+ (R10841, EC 1.1.1.203). Catalysed by uronate dehydrogenase: FFM81_023560.
- L-Arabinonate <=> 2-Dehydro-3-deoxy-L-arabinonate. L-Arabinonate <=> 2-Dehydro-3-deoxy-L-arabinonate + H2O (R02522, EC 4.2.1.25). Catalysed by L-arabonate dehydrase: FFM81_005350.
- D-Galactarate <=> 5-Dehydro-4-deoxy-D-glucarate. D-Galactarate <=> 5-Dehydro-4-deoxy-D-glucarate + H2O (R05608, EC 4.2.1.42). Catalysed by L-talarate/galactarate dehydratase: FFM81_023785.
- 3-Dehydro-L-gulonate => 3-Dehydro-L-gulonate 6-phosphate. 3-Dehydro-L-gulonate + ATP <=> 3-Dehydro-L-gulonate 6-phosphate + ADP (R07127, EC 2.7.1.53). Catalysed by L-xylulokinase: FFM81_023630.

[Modules complete in this genome]
- UDP-GlcA/GalA biosynthesis, UDP-Glc => UDP-GlcA => UDP-GalA (M00999)
